# Vesicle trafficking > endocytic trafficking > ESCRT-mediated sorting > ESCRT-III complex > associated component VPS60

Organism: Spirodela polyrhiza
Source: MapMan bin assignment (PLAZA 5.0)

Genes assigned to this bin (2):
- Spipo13G0006400
- Spipo9G0035300

Identifier: 22.4.1.3.6
Parent bin: Vesicle trafficking > endocytic trafficking > ESCRT-mediated sorting > ESCRT-III complex
